Carbohydrate metabolism

Organism: Arachis hypogaea
Source: Plant Reactome R-AHY-2883407; GO: carbohydrate metabolic process (GO:0005975)

Inferred computationally, by protein orthology, from the curated rice pathway; names of forms and residue numbers follow that pathway's proteins.

Part of: Metabolism and regulation
Contains the pathways:
- CMP-KDO biosynthesis II (from D-arabinose 5-phosphate)
- Cytosolic glycolysis
- Plastid glycolysis
- Calvin cycle
- Dolichyl-diphosphooligosaccharide biosynthesis
- Stachyose biosynthesis
- Cellulose biosynthesis
- Starch biosynthesis
- Sucrose biosynthesis
- GDP-D-rhamnose biosynthesis
- GDP-L-fucose biosynthesis I (from GDP-D-mannose)
- GDP-mannose metabolism
- Peptidoglycan biosynthesis I
- UDP-D-glucuronate biosynthesis (from myo-inositol)
- UDP-D-xylose biosynthesis
- UDP-L-arabinose biosynthesis and transport
- Fructan biosynthesis
- Galactose degradation II
- Glycerol degradation I
- Mannose degradation
- Trehalose biosynthesis I
- Trehalose degradation II
- Xylan biosynthesis
- Xyloglucan biosynthesis
- Xylogalacturonan biosynthesis
- Xylose degradation

Genes (sub-pathways included) (414): LOC112695156, LOC112695643, LOC112695765, LOC112695778, LOC112696042, LOC112696377, LOC112696599, LOC112696619, LOC112696650, LOC112696663, LOC112697048, LOC112697217, LOC112697470, LOC112698930, LOC112699067, LOC112699822, LOC112701590, LOC112701761, LOC112701780, LOC112702006, LOC112702028, LOC112702445, LOC112702707, LOC112702847, LOC112702930, LOC112703094, LOC112703126, LOC112703526, LOC112705556, LOC112705595, LOC112705728, LOC112705751, LOC112705833, LOC112705841, LOC112705899, LOC112706200, LOC112706230, LOC112706293, LOC112706304, LOC112706713, LOC112706798, LOC112707497, LOC112707878, LOC112707884, LOC112708103, LOC112708217, LOC112708219, LOC112709382, LOC112709782, LOC112709988, LOC112710023, LOC112710344, LOC112711008, LOC112711483, LOC112711701, LOC112711993, LOC112712669, LOC112715058, LOC112715438, LOC112716015, LOC112716140, LOC112716396, LOC112716472, LOC112716705, LOC112717847, LOC112719776, LOC112719835, LOC112720032, LOC112720240, LOC112722368, LOC112722512, LOC112722513, LOC112722524, LOC112722560, LOC112722570, LOC112722610, LOC112722904, LOC112722955, LOC112722959, LOC112723190, LOC112723454, LOC112723499, LOC112723507, LOC112723528, LOC112723700, LOC112723763, LOC112723889, LOC112724126, LOC112726593, LOC112727106, LOC112727156, LOC112727410, LOC112727556, LOC112728252, LOC112728709, LOC112732316, LOC112732338, LOC112732429, LOC112732730, LOC112732816, LOC112733379, LOC112733940, LOC112734145, LOC112734196, LOC112734318, LOC112734421, LOC112734548, LOC112734967, LOC112736186, LOC112736244, LOC112736898, LOC112737171, LOC112737389, LOC112737688, LOC112737970, LOC112738032, LOC112738386, LOC112740751, LOC112740831, LOC112740990, LOC112741002, LOC112741194, LOC112741216, LOC112741471, LOC112741537, LOC112741539, LOC112741831, LOC112741992, LOC112743487, LOC112743718, LOC112743745, LOC112743763, LOC112744052, LOC112744355, LOC112744629, LOC112744717, LOC112749609, LOC112749742, LOC112749804, LOC112750037, LOC112750634, LOC112751307, LOC112751309, LOC112751408, LOC112752761, LOC112752793, LOC112754132, LOC112754293, LOC112754346, LOC112754444, LOC112754475, LOC112754934, LOC112755141, LOC112755260, LOC112755458, LOC112755601, LOC112756421, LOC112757332, LOC112757945, LOC112758198, LOC112758256, LOC112758788, LOC112759016, LOC112762515, LOC112762564, LOC112763142, LOC112764065, LOC112764375, LOC112764422, LOC112764572, LOC112764737, LOC112765404, LOC112765458, LOC112765524, LOC112765725, LOC112765828, LOC112766024, LOC112766166, LOC112766223, LOC112766753, LOC112767439, LOC112769159, LOC112769258, LOC112769337, LOC112769362, LOC112770804, LOC112771153, LOC112771358, LOC112771605, LOC112771877, LOC112772238, LOC112772403, LOC112775088, LOC112775378, LOC112775736, LOC112776399, LOC112777041, LOC112777468, LOC112778660, LOC112779482, LOC112779649, LOC112779774, LOC112779833, LOC112782375, LOC112782724, LOC112783014, LOC112783069, LOC112783104, LOC112783179, LOC112783578, LOC112783667, LOC112784279, LOC112784664, LOC112788996, LOC112789248, LOC112789463, LOC112789672, LOC112789814, LOC112790112, LOC112790249, LOC112790604, LOC112790684, LOC112790783, LOC112790885, LOC112790942, LOC112791313, LOC112791815, LOC112791983, LOC112792138, LOC112792340, LOC112792646, LOC112795687, LOC112795700, LOC112795887, LOC112795889, LOC112795916, LOC112796182, LOC112796243, LOC112796245, LOC112796535, LOC112796705, LOC112796879, LOC112796959, LOC112797126, LOC112797651, LOC112797798, LOC112798425, LOC112800465, LOC112800479, LOC112800895, LOC112801399, LOC112801411, LOC112801916, LOC112801947, LOC112802047, LOC112802560, LOC112802608, LOC112803145, LOC112805869, LOC140172862, LOC140175732, arahy.Tifrunner.gnm2.ann2.Ah01g082600, arahy.Tifrunner.gnm2.ann2.Ah01g100000, arahy.Tifrunner.gnm2.ann2.Ah01g173900, arahy.Tifrunner.gnm2.ann2.Ah01g270200, arahy.Tifrunner.gnm2.ann2.Ah01g282500, arahy.Tifrunner.gnm2.ann2.Ah01g310200, arahy.Tifrunner.gnm2.ann2.Ah01g315300, arahy.Tifrunner.gnm2.ann2.Ah01g375500, arahy.Tifrunner.gnm2.ann2.Ah01g406000, arahy.Tifrunner.gnm2.ann2.Ah01g435200, arahy.Tifrunner.gnm2.ann2.Ah01g435400, arahy.Tifrunner.gnm2.ann2.Ah02g119400, arahy.Tifrunner.gnm2.ann2.Ah02g396800, arahy.Tifrunner.gnm2.ann2.Ah02g397400, arahy.Tifrunner.gnm2.ann2.Ah02g399800, arahy.Tifrunner.gnm2.ann2.Ah02g399900, arahy.Tifrunner.gnm2.ann2.Ah03g032000, arahy.Tifrunner.gnm2.ann2.Ah03g117600, arahy.Tifrunner.gnm2.ann2.Ah03g238200, arahy.Tifrunner.gnm2.ann2.Ah03g273500, arahy.Tifrunner.gnm2.ann2.Ah03g343300, arahy.Tifrunner.gnm2.ann2.Ah03g345300, arahy.Tifrunner.gnm2.ann2.Ah03g493300, arahy.Tifrunner.gnm2.ann2.Ah04g284100, arahy.Tifrunner.gnm2.ann2.Ah04g305100, arahy.Tifrunner.gnm2.ann2.Ah04g305200, arahy.Tifrunner.gnm2.ann2.Ah04g305700, arahy.Tifrunner.gnm2.ann2.Ah04g306400, arahy.Tifrunner.gnm2.ann2.Ah04g365700, arahy.Tifrunner.gnm2.ann2.Ah04g409000, arahy.Tifrunner.gnm2.ann2.Ah04g418900, arahy.Tifrunner.gnm2.ann2.Ah04g457400, arahy.Tifrunner.gnm2.ann2.Ah04g458200, arahy.Tifrunner.gnm2.ann2.Ah05g017900, arahy.Tifrunner.gnm2.ann2.Ah05g198200, arahy.Tifrunner.gnm2.ann2.Ah05g249400, arahy.Tifrunner.gnm2.ann2.Ah05g254500, arahy.Tifrunner.gnm2.ann2.Ah05g322300, arahy.Tifrunner.gnm2.ann2.Ah05g432100, arahy.Tifrunner.gnm2.ann2.Ah06g037700, arahy.Tifrunner.gnm2.ann2.Ah06g129600, arahy.Tifrunner.gnm2.ann2.Ah06g178500, arahy.Tifrunner.gnm2.ann2.Ah06g336400, arahy.Tifrunner.gnm2.ann2.Ah06g378900, arahy.Tifrunner.gnm2.ann2.Ah06g388600, arahy.Tifrunner.gnm2.ann2.Ah06g447100, arahy.Tifrunner.gnm2.ann2.Ah06g465200, arahy.Tifrunner.gnm2.ann2.Ah07g099000, arahy.Tifrunner.gnm2.ann2.Ah07g193800, arahy.Tifrunner.gnm2.ann2.Ah07g278600, arahy.Tifrunner.gnm2.ann2.Ah07g278800, arahy.Tifrunner.gnm2.ann2.Ah07g278900, arahy.Tifrunner.gnm2.ann2.Ah07g279000, arahy.Tifrunner.gnm2.ann2.Ah07g289900, arahy.Tifrunner.gnm2.ann2.Ah07g351900, arahy.Tifrunner.gnm2.ann2.Ah08g069300, arahy.Tifrunner.gnm2.ann2.Ah08g164000, arahy.Tifrunner.gnm2.ann2.Ah08g297900, arahy.Tifrunner.gnm2.ann2.Ah08g326400, arahy.Tifrunner.gnm2.ann2.Ah09g121900, arahy.Tifrunner.gnm2.ann2.Ah09g194200, arahy.Tifrunner.gnm2.ann2.Ah09g420000, arahy.Tifrunner.gnm2.ann2.Ah0g071400, arahy.Tifrunner.gnm2.ann2.Ah10g016400, arahy.Tifrunner.gnm2.ann2.Ah10g309000, arahy.Tifrunner.gnm2.ann2.Ah10g325700, arahy.Tifrunner.gnm2.ann2.Ah10g330100, arahy.Tifrunner.gnm2.ann2.Ah10g356100, arahy.Tifrunner.gnm2.ann2.Ah10g374400, arahy.Tifrunner.gnm2.ann2.Ah11g148200, arahy.Tifrunner.gnm2.ann2.Ah11g215300, arahy.Tifrunner.gnm2.ann2.Ah11g274000, arahy.Tifrunner.gnm2.ann2.Ah11g337000, arahy.Tifrunner.gnm2.ann2.Ah11g337800, arahy.Tifrunner.gnm2.ann2.Ah11g337900, arahy.Tifrunner.gnm2.ann2.Ah11g338300, arahy.Tifrunner.gnm2.ann2.Ah11g338400, arahy.Tifrunner.gnm2.ann2.Ah11g338600, arahy.Tifrunner.gnm2.ann2.Ah11g373700, arahy.Tifrunner.gnm2.ann2.Ah11g405700, arahy.Tifrunner.gnm2.ann2.Ah11g406200, arahy.Tifrunner.gnm2.ann2.Ah11g407200, arahy.Tifrunner.gnm2.ann2.Ah11g458400, arahy.Tifrunner.gnm2.ann2.Ah11g476000, arahy.Tifrunner.gnm2.ann2.Ah12g164600, arahy.Tifrunner.gnm2.ann2.Ah12g256200, arahy.Tifrunner.gnm2.ann2.Ah12g384300, arahy.Tifrunner.gnm2.ann2.Ah12g465000, arahy.Tifrunner.gnm2.ann2.Ah12g465600, arahy.Tifrunner.gnm2.ann2.Ah12g468000, arahy.Tifrunner.gnm2.ann2.Ah12g468100, arahy.Tifrunner.gnm2.ann2.Ah13g051800, arahy.Tifrunner.gnm2.ann2.Ah13g113900, arahy.Tifrunner.gnm2.ann2.Ah13g114900, arahy.Tifrunner.gnm2.ann2.Ah13g115200, arahy.Tifrunner.gnm2.ann2.Ah13g152200, arahy.Tifrunner.gnm2.ann2.Ah13g214700, arahy.Tifrunner.gnm2.ann2.Ah13g364400, arahy.Tifrunner.gnm2.ann2.Ah13g364500, arahy.Tifrunner.gnm2.ann2.Ah13g368100, arahy.Tifrunner.gnm2.ann2.Ah13g524300, arahy.Tifrunner.gnm2.ann2.Ah13g565600, arahy.Tifrunner.gnm2.ann2.Ah13g642900, arahy.Tifrunner.gnm2.ann2.Ah13g647000, arahy.Tifrunner.gnm2.ann2.Ah14g167500, arahy.Tifrunner.gnm2.ann2.Ah14g229000, arahy.Tifrunner.gnm2.ann2.Ah14g249900, arahy.Tifrunner.gnm2.ann2.Ah14g294200, arahy.Tifrunner.gnm2.ann2.Ah14g478000, arahy.Tifrunner.gnm2.ann2.Ah14g529000, arahy.Tifrunner.gnm2.ann2.Ah14g529800, arahy.Tifrunner.gnm2.ann2.Ah15g017900, arahy.Tifrunner.gnm2.ann2.Ah15g060600, arahy.Tifrunner.gnm2.ann2.Ah15g062300, arahy.Tifrunner.gnm2.ann2.Ah15g242200, arahy.Tifrunner.gnm2.ann2.Ah15g361700, arahy.Tifrunner.gnm2.ann2.Ah16g033600, arahy.Tifrunner.gnm2.ann2.Ah16g052500, arahy.Tifrunner.gnm2.ann2.Ah16g089100, arahy.Tifrunner.gnm2.ann2.Ah16g253100, arahy.Tifrunner.gnm2.ann2.Ah16g419300, arahy.Tifrunner.gnm2.ann2.Ah16g526900, arahy.Tifrunner.gnm2.ann2.Ah16g544700, arahy.Tifrunner.gnm2.ann2.Ah17g012800, arahy.Tifrunner.gnm2.ann2.Ah17g048400, arahy.Tifrunner.gnm2.ann2.Ah17g112400, arahy.Tifrunner.gnm2.ann2.Ah17g144300, arahy.Tifrunner.gnm2.ann2.Ah17g201300, arahy.Tifrunner.gnm2.ann2.Ah17g315000, arahy.Tifrunner.gnm2.ann2.Ah17g345000, arahy.Tifrunner.gnm2.ann2.Ah17g399300, arahy.Tifrunner.gnm2.ann2.Ah18g001800, arahy.Tifrunner.gnm2.ann2.Ah18g149500, arahy.Tifrunner.gnm2.ann2.Ah18g336100, arahy.Tifrunner.gnm2.ann2.Ah18g396400, arahy.Tifrunner.gnm2.ann2.Ah19g166200, arahy.Tifrunner.gnm2.ann2.Ah19g226600, arahy.Tifrunner.gnm2.ann2.Ah19g226700, arahy.Tifrunner.gnm2.ann2.Ah19g346100, arahy.Tifrunner.gnm2.ann2.Ah19g346900, arahy.Tifrunner.gnm2.ann2.Ah19g540500, arahy.Tifrunner.gnm2.ann2.Ah20g089000, arahy.Tifrunner.gnm2.ann2.Ah20g116400, arahy.Tifrunner.gnm2.ann2.Ah20g222500, arahy.Tifrunner.gnm2.ann2.Ah20g264000, arahy.Tifrunner.gnm2.ann2.Ah20g274300, arahy.Tifrunner.gnm2.ann2.Ah20g387100, arahy.Tifrunner.gnm2.ann2.Ah20g396300, arahy.Tifrunner.gnm2.ann2.Ah20g415100, arahy.Tifrunner.gnm2.ann2.Ah20g429800, arahy.Tifrunner.gnm2.ann2.Ah20g451600, arahy.Tifrunner.gnm2.ann2.Ah20g472000, arahy.Tifrunner.gnm2.ann2.Ah20g532700